Fatty acid biosynthesis in Schistosoma margrebowiei

Class: Lipid metabolism. Proteins placed by automatic annotation (unreviewed entries).

Member: very-long-chain (3R)-3-hydroxyacyl-CoA dehydratase (EC 4.2.1.134). Genes: SMRZ_LOCUS5753 (A0A183LPM6), SMRZ_LOCUS11231 (A0A183M5A6)
  a very-long-chain (3R)-3-hydroxyacyl-CoA = a very-long-chain (2E)-enoyl-CoA + H2O [RHEA:45812]
Other members. Genes: SMRZ_LOCUS12841 (A0A183M9W6)
